Organism: Streptococcus australis ATCC 700641. Proteins placed by automatic annotation (unreviewed entries).

Sub-pathway: D-glyceraldehyde 3-phosphate and glycerone phosphate from D-glucose
Step 2 of 4: glucose-6-phosphate isomerase (EC 5.3.1.9). Genes: pgi (HMPREF9421_0543, E7S907)
  alpha-D-glucose 6-phosphate = beta-D-fructose 6-phosphate [RHEA:11816]
Step 3 of 4: 6-phosphofructokinase (EC 2.7.1.11). Genes: pfkA (HMPREF9421_1698, E7SC60)
  beta-D-fructose 6-phosphate + ATP = beta-D-fructose 1,6-bisphosphate + ADP + H(+) [RHEA:16109]

Sub-pathway: D-glyceraldehyde 3-phosphate from glycerone phosphate
Step 1 of 1: triose-phosphate isomerase (EC 5.3.1.1). Genes: tpiA (HMPREF9421_1020, E7SBW1)
  D-glyceraldehyde 3-phosphate = dihydroxyacetone phosphate [RHEA:18585]

Sub-pathway: pyruvate from D-glyceraldehyde 3-phosphate
Step 2 of 5: phosphoglycerate kinase (EC 2.7.2.3). Genes: pgk (HMPREF9421_0620, E7S964)
  (2R)-3-phosphoglycerate + ATP = (2R)-3-phospho-glyceroyl phosphate + ADP [RHEA:14801]
Step 3 of 5: phosphoglycerate mutase (2,3-diphosphoglycerate-dependent) (EC 5.4.2.11); phosphoglycerate mutase (2,3-diphosphoglycerate-independent) (EC 5.4.2.12). Genes: gpmA (HMPREF9421_1873, E7SCT7)
  (2R)-2-phosphoglycerate = (2R)-3-phosphoglycerate [RHEA:15901]
Step 4 of 5: phosphopyruvate hydratase (EC 4.2.1.11). Genes: eno (HMPREF9421_1042, E7SBY3)
  (2R)-2-phosphoglycerate = phosphoenolpyruvate + H2O [RHEA:10164]
Step 5 of 5: pyruvate kinase (EC 2.7.1.40). Genes: pyk (HMPREF9421_1697, E7SC59)
  pyruvate + ATP = phosphoenolpyruvate + ADP + H(+) [RHEA:18157]

Pathway: glycolysis (carbohydrate degradation) in Streptococcus australis ATCC 700641.
